Novobiocin biosynthesis - Bradyrhizobium guangdongense
KEGG pathway bgq00401
Organism: Bradyrhizobium guangdongense (Prokaryotes > Bacteria > Alphaproteobacteria > Bradyrhizobium)
Genes are placed on KEGG's reference pathway by orthology. The organism may not use every step.
Class: Metabolism > Biosynthesis of other secondary metabolites

[Reactions]
* L-Tyrosine <=> 3-(4-Hydroxyphenyl)pyruvate. L-Tyrosine + 2-Oxoglutarate <=> 3-(4-Hydroxyphenyl)pyruvate + L-Glutamate (R00734, EC 2.6.1.1, 2.6.1.57, 2.6.1.9). Catalysed by aspartate aminotransferase: X265_38460, X265_35740, X265_31405, X265_39480, X265_39810; histidinol-phosphate aminotransferase: hisC (X265_37110), X265_32960; aromatic-amino-acid transaminase: X265_37560.
* Prephenate => 3-(4-Hydroxyphenyl)pyruvate. Prephenate + NAD+ <=> 3-(4-Hydroxyphenyl)pyruvate + CO2 + NADH + H+ (R01728, EC 1.3.1.12). Catalysed by cyclohexadieny/prephenate dehydrogenase: X265_32965.
